Pentose and glucuronate interconversions - Aurantiacibacter gangjinensis
KEGG pathway egn00040
Organism: Aurantiacibacter gangjinensis (Prokaryotes > Bacteria > Alphaproteobacteria > Aurantiacibacter)
Projected from a reference pathway through KEGG orthologs, so not all of it need apply to this organism.
Class: Metabolism > Carbohydrate metabolism

Glucuronate degradation, glucuronate => pyruvate + glyceraldehyde-3P (module M00061, complete in this genome):
1) D-Glucuronate <=> D-Fructuronate (R01482, EC 5.3.1.12). Catalysed by glucuronate isomerase: BMF35_a0067.
2) D-Fructuronate <=> D-Mannonate. D-Mannonate + NAD+ <=> D-Fructuronate + NADH + H+ (R02454, EC 1.1.1.57). Catalysed by fructuronate reductase: BMF35_a0063.
3) D-Mannonate <=> 2-Dehydro-3-deoxy-D-gluconate. D-Mannonate <=> 2-Dehydro-3-deoxy-D-gluconate + H2O (R05606, EC 4.2.1.8). Catalysed by mannonate dehydratase: BMF35_a0053.
4) 2-Dehydro-3-deoxy-D-gluconate <=> 2-Dehydro-3-deoxy-6-phospho-D-gluconate. ATP + 2-Dehydro-3-deoxy-D-gluconate <=> ADP + 2-Dehydro-3-deoxy-6-phospho-D-gluconate (R01541, EC 2.7.1.45). Catalysed by 2-dehydro-3-deoxygluconokinase: BMF35_a0052.
5) 2-Dehydro-3-deoxy-6-phospho-D-gluconate <=> Pyruvate + D-Glyceraldehyde 3-phosphate. 2-Dehydro-3-deoxy-6-phospho-D-gluconate <=> D-Glyceraldehyde 3-phosphate + Pyruvate (R05605, EC 4.1.2.14). Catalysed by 2-dehydro-3-deoxyphosphogluconate aldolase / (4S)-4-hydroxy-2-oxoglutarate aldolase: BMF35_b0135.

Further reactions:
- UDP-glucose <=> UDP-glucuronate. UDP-glucose + H2O + 2 NAD+ <=> UDP-glucuronate + 2 NADH + 2 H+ (R00286, EC 1.1.1.22). Catalysed by UDPglucose 6-dehydrogenase: BMF35_a0150.
- beta-D-Glucuronoside => D-Glucuronate. H2O + beta-D-Glucuronoside <=> D-Glucuronate + Alcohol (R01478, EC 3.2.1.31). Catalysed by beta-glucuronidase: BMF35_a0051, BMF35_a0060.
- D-Glucose 1-phosphate => UDP-glucose. UTP + D-Glucose 1-phosphate <=> Diphosphate + UDP-glucose (R00289, EC 2.7.7.9). Catalysed by UTP--glucose-1-phosphate uridylyltransferase: BMF35_a0527.
- D-Galacturonate <=> D-Tagaturonate (R01983, EC 5.3.1.12). Catalysed by glucuronate isomerase: BMF35_a0067.
- D-Ribulose 5-phosphate <=> D-Xylulose 5-phosphate (R01529, EC 5.1.3.1). Catalysed by ribulose-phosphate 3-epimerase: BMF35_a0564.

Modules complete in this genome:
- Glucuronate degradation, glucuronate => pyruvate + glyceraldehyde-3P (M00061)
